Type VI secretion system in Lacinutrix 5H-3-7-4

Genome GCF_000211855.2 (Bacteroidota); 3 of 25 orthologous groups present.

- TssI, Type VI secretion system spike component VgrG/TssI (COG3501): LACAL_RS11340 (WP_013870880.1, 588 aa), LACAL_RS11400 (WP_013870892.1, 601 aa)
- TssN, Type VI secretion system transmembrane protein TssN (COG6047): LACAL_RS11355 (WP_013870883.1, 291 aa)
- TssO, Type VI secretion system transmembrane protein TssO (COG6048): LACAL_RS11440 (WP_013870900.1, 167 aa)
Not found in this genome: TssA (COG3515), TssB (COG3516), TssC (COG3517), TssD (COG3157), TssE (COG3518), TssF (COG3519), TssG (COG3520), TssJ (COG3521), TssK (COG3522), TssL (COG3455), TssM (COG3523), Fha1 (COG3456), PAAR (COG4104), TagF (COG3913), TagJ (COG4455), TagO (COG6040), Tai4 (COG6045), Tsi6 (COG6042), Tsi6 (COG6043), TsiV (COG6046), Tae4 (COG6044), VasL (COG6041)
